DTDP-L-rhamnose biosynthesis in Thermomonas haemolytica

Class: Carbohydrate biosynthesis. Proteins placed by automatic annotation (unreviewed entries).

Member: dTDP-4-dehydrorhamnose 3,5-epimerase (EC 5.1.3.13). Genes: EDC34_101381 (A0A4R3NB75)
  dTDP-4-dehydro-6-deoxy-alpha-D-glucose = dTDP-4-dehydro-beta-L-rhamnose [RHEA:16969]
Member: dTDP-4-dehydrorhamnose reductase (EC 1.1.1.133). Genes: EDC34_101380 (A0A4R3NFM0)
  dTDP-beta-L-rhamnose + NADP(+) = dTDP-4-dehydro-beta-L-rhamnose + NADPH + H(+) [RHEA:21796]
